One subsystem of AGORA2 Lactobacillus mucosae LM1, a genome-scale metabolic model of Lactobacillus mucosae LM1, version 2.01: 5 reactions and 3 genes.
Reactions are grouped by the subsystem they have in other AGORA2 strains.

- Water + Stachyose <-> D-Galactose + Raffinose in the cytoplasm. a-galactosidase (stachyose) (EC 3.2.1.22), encoded by g.24465.CDS.1959. MetaNetX MNXR35877.
- Water + Raffinose -> D-Galactose + Sucrose in the cytoplasm. Raffinose galactohydrolase (EC 3.2.1.22), encoded by g.24465.CDS.1959. MetaNetX MNXR32322.
- Water + Sucrose -> D-Fructose + D-glucose in the cytoplasm. sucrose hydrolyzing enzyme (EC 3.2.1.26), encoded by g.24465.CDS.334. MetaNetX MNXR93687.
- Water + Raffinose -> D-Fructose + Melibiose in the cytoplasm. raffinose hydrolyzing enzyme (EC 3.2.1.26), encoded by g.24465.CDS.1386. MetaNetX MNXR84097.
- Water + Melibiose -> D-Galactose + D-glucose in the cytoplasm. a-galactosidase (melibiose) (EC 3.2.1.22), encoded by g.24465.CDS.1959. MetaNetX MNXR93706.

Genes: g.24465.CDS.1959, g.24465.CDS.1386, g.24465.CDS.334

Subsystem: Plant polysaccharide degradation